MapMan bin: Phytohormone action > cytokinin > conjugation and degradation > cytokinin dehydrogenase
Species: Triticum turgidum
Database: MapMan bin assignment (PLAZA 5.0)
Identifier: 11.4.3.2
Parent bin: Phytohormone action > cytokinin > conjugation and degradation

Genes assigned to this bin (22):
TRITD3Av1G198420, TRITD3Av1G048300, TRITD3Bv1G042940, TRITD3Bv1G059810, TRITD6Av1G085800, TRITD7Bv1G224940, TRITD1Bv1G103940, TRITD3Bv1G059760, TRITD7Av1G272410, TRITD2Av1G224130, TRITD7Bv1G148300, TRITD6Bv1G090080, TRITD1Av1G151700, TRITD2Bv1G186440, TRITD7Av1G197230, TRITD3Bv1G258630, TRITD3Bv1G181210, TRITD1Av1G102510, TRITD3Bv1G059800, TRITD3Av1G048340, TRITD1Bv1G140590, TRITD3Av1G264650
